Lipopolysaccharide biosynthesis in Pyrococcus yayanosii CH1
Subsystem of KBase model GCF_000215995.1, a genome-scale metabolic model of Pyrococcus yayanosii CH1. It holds 18 reactions.
The model file names no subsystems; reactions are grouped by the subsystem or pathway that their identifiers have in BiGG, VMH, KEGG or MetaCyc, so a group may be only a fragment of its pathway.

- UDP-N-acetylglucosamine + H+ + HMA → UDP-3-O-(beta-hydroxymyristoyl)-N-acetylglucosamine + ACP in the cytosol. (R)-3-Hydroxytetradecanoly-[acyl-carrier-protein]:UDP-N-acetyl-glucosamine 3-O-(3-hydroxytetradecanoyl)transferase (EC 2.3.1.129), no gene assigned.
- H2O + UDP-3-O-(beta-hydroxymyristoyl)-N-acetylglucosamine → Acetate + UDP-3-O-(beta-hydroxymyristoyl)-D-glucosamine in the cytosol. UDP-3-O-[(3R)-3-hydroxymyristoyl]-N-acetylglucosamine amidohydrolase (EC 3.5.1.108), no gene assigned.
- UDP-3-O-(beta-hydroxymyristoyl)-D-glucosamine + HMA → UDP-2,3-bis(3-hydroxytetradecanoyl)glucosamine + ACP in the cytosol. (3R)-3-hydroxymyristoyl-[acyl-carrier protein]:UDP-3-O-[(3R)-3-hydroxymyristoyl]-alpha-D-glucosamine N-acetyltransferase (EC 2.3.1.191), no gene assigned.
- H2O + UDP-2,3-bis(3-hydroxytetradecanoyl)glucosamine → 2 H+ + UMP + Lipid X in the cytosol. UDP-2,3-bis[(3R)-3-hydroxymyristoyl]-alpha-D-glucosamine 2,3-bis[(3R)-3-hydroxymyristoyl]-beta-D-glucosaminyl 1-phosphate phosphohydrolase (EC 3.6.1.54), no gene assigned.
- UDP-2,3-bis(3-hydroxytetradecanoyl)glucosamine + Lipid X → UDP + Lipid A disaccharide in the cytosol. UDP-2,3-bis(3-hydroxytetradecanoyl)glucosamine:2,3-bis-(3-hydroxytetradecanoyl)-alpha-D-glucosaminyl-1-phosphate 2,3-bis(3-hydroxytetradecanoyl)-glucosaminyltransferase (EC 2.4.1.182), no gene assigned.
- ATP + Lipid A disaccharide → ADP + H+ + Lipid IV(A) in the cytosol. ATP:2,3,2',3'-tetrakis(3-hydroxytetradecanoyl)-D-glucosaminyl-beta-D-1,6-glucosaminyl-alpha-phosphate 4-O'-phosphotransferase (EC 2.7.1.130), no gene assigned.
- CMP-KDO + Lipid IV(A) → CMP + H+ + KDO-lipid IV(A) in the cytosol. CMP-3-deoxy-D-manno-oct-2-ulosonate:lipid IVA 3-deoxy-D-manno-oct-2-ulosonate transferase (EC 2.4.99.12), no gene assigned.
- CMP-KDO + KDO-lipid IV(A) → CMP + H+ + kdo2-lipid iva in the cytosol. CMP-3-deoxy-D-manno-oct-2-ulosonate:(KDO)-lipid IVA 3-deoxy-D-manno-oct-2-ulosonate transferase (EC 2.4.99.13), no gene assigned.
- kdo2-lipid iva + Dodecanoyl-ACP → Lauroyl-KDO2-lipid IV(A) + ACP in the cytosol. Endotoxin Synthesis (lauroyl transferase) (EC 2.3.1.-, 2.3.1.241), no gene assigned.
- Lauroyl-KDO2-lipid IV(A) + Myristoyl-ACP → kdo2-lipid a + ACP in the cytosol. Endotoxin Synthesis (myristoyl transferase) (EC 2.3.1.-), no gene assigned.
- Sedoheptulose7-phosphate → D-Glycero-D-manno-heptose7-phosphate in the cytosol. D-glycero-beta-D-manno-heptose-7-phosphate aldose-ketose-isomerase (EC 5.3.1.28), no gene assigned.
- ATP + D-Glycero-D-manno-heptose7-phosphate → ADP + H+ + D-Glycero-D-manno-heptose1-7-bisphosphate in the cytosol. ATP:D-glycero-beta-D-manno-heptose 7-phosphate 1-phosphotransferase (EC 2.7.1.167), no gene assigned.
- H2O + D-Glycero-D-manno-heptose1-7-bisphosphate → Phosphate + D-Glycero-D-manno-heptose1-phosphate in the cytosol. D-glycero-beta-D-manno-heptose 1,7-bisphosphate 7-phosphohydrolase (EC 3.1.3.82), no gene assigned.
- ATP + D-Glycero-D-manno-heptose1-phosphate → PPi + ADP-D-glycero-D-manno-heptose in the cytosol. ATP:D-glycero-beta-D-manno-heptose 1-phosphate adenylyltransferase (EC 2.7.7.70), no gene assigned.
- ADP-D-glycero-D-manno-heptose → ADP-L-glycero-D-manno-heptose in the cytosol. ADP-D-glycero-D-manno-heptose 6-epimerase (EC 5.1.3.20), no gene assigned.
- H2O + Phosphoenolpyruvate + D-Arabinose5-phosphate → Phosphate + 3-Deoxy-D-manno-octulosonate8-phosphate in the cytosol. phosphoenolpyruvate:D-arabinose-5-phosphate C-(1-carboxyvinyl)transferase (phosphate-hydrolysing, 2-carboxy-2-oxoethyl-forming) (EC 2.5.1.55, 4.1.2.16), no gene assigned.
- H2O + 3-Deoxy-D-manno-octulosonate8-phosphate → Phosphate + KDO in the cytosol. 3-Deoxy-D-manno-octulosonate-8-phosphate 8-phosphohydrolase (EC 3.1.3.45), no gene assigned.
- CTP + KDO → PPi + H+ + CMP-KDO in the cytosol. CTP:3-deoxy-D-manno-octulosonate cytidylyltransferase (EC 2.7.7.38), no gene assigned.